C5-Branched dibasic acid metabolism - Rhodophyticola porphyridii
KEGG pathway rpoh00660
Organism: Rhodophyticola porphyridii (Prokaryotes > Bacteria > Alphaproteobacteria > Rhodophyticola)
Derived from the reference map by orthology, which does not show that the pathway is active here.
Only part of this genome's gene assignments is listed here.
Class: Metabolism > Carbohydrate metabolism

[Isoleucine biosynthesis, pyruvate => 2-oxobutanoate (module M00535, partly present)]
(1) Pyruvate => (R)-2-Methylmalate. Reaction R07399.
(2) (R)-2-Methylmalate <=> 2-Methylmaleate. (R)-2-Methylmalate <=> 2-Methylmaleate + H2O (R03896, EC 4.2.1.35). Catalysed by 3-isopropylmalate/(R)-2-methylmalate dehydratase large subunit: leuC (ABWH90_18335); 3-isopropylmalate/(R)-2-methylmalate dehydratase small subunit: leuD (ABWH90_18315).
(3) 2-Methylmaleate <=> D-erythro-3-Methylmalate. 2-Methylmaleate + H2O <=> D-erythro-3-Methylmalate (R03898, EC 4.2.1.35). Catalysed by 3-isopropylmalate/(R)-2-methylmalate dehydratase large subunit: leuC; 3-isopropylmalate/(R)-2-methylmalate dehydratase small subunit: leuD.
(4) D-erythro-3-Methylmalate <=> 2-Oxobutanoate. 2-Oxobutanoate + CO2 + NADH + H+ <=> D-erythro-3-Methylmalate + NAD+ (R00994, EC 1.1.1.85). Catalysed by 3-isopropylmalate dehydrogenase: leuB (ABWH90_18285).

[Further reactions]
Pyruvate => (S)-2-Acetolactate. (S)-2-Acetolactate + CO2 <=> 2 Pyruvate (R00226, EC 2.2.1.6). Catalysed by acetolactate synthase I/III small subunit: ilvN (ABWH90_09065).
Itaconate <=> Itaconyl-CoA. ATP + Itaconate + CoA <=> ADP + Orthophosphate + Itaconyl-CoA (R02404, EC 6.2.1.5). Catalysed by succinyl-CoA synthetase alpha subunit: sucD (ABWH90_12870); succinyl-CoA synthetase beta subunit: sucC (ABWH90_12885).
